# ORGLA01G0318100 targets

Organism: Oryza glaberrima
Source: PlantRegMap

Genes with the motif in their promoter (715):
EPlOGLG00000000782, EPlOGLG00000001069, EPlOGLG00000001100, EPlOGLG00000001387, EPlOGLG00000001420, EPlOGLG00000002252, EPlOGLG00000002345, EPlOGLG00000002419, EPlOGLG00000002580, EPlOGLG00000002704, EPlOGLG00000002862, EPlOGLG00000003079, EPlOGLG00000003680, EPlOGLG00000003692, EPlOGLG00000003716, EPlOGLG00000004057, EPlOGLG00000004210, EPlOGLG00000004214, EPlOGLG00000004215, EPlOGLG00000004220, EPlOGLG00000004228, EPlOGLG00000004229, EPlOGLG00000004232, EPlOGLG00000004235, EPlOGLG00000004239,
EPlOGLG00000004240, EPlOGLG00000004244, EPlOGLG00000004259, EPlOGLG00000004266, EPlOGLG00000004278, EPlOGLG00000004292, EPlOGLG00000004310, EPlOGLG00000004355, EPlOGLG00000004359, EPlOGLG00000004395, EPlOGLG00000004686, EPlOGLG00000005660, EPlOGLG00000005722, EPlOGLG00000005895, EPlOGLG00000005938, EPlOGLG00000006303, EPlOGLG00000006405, EPlOGLG00000006415, EPlOGLG00000006440, EPlOGLG00000006704, EPlOGLG00000006736, EPlOGLG00000006899, EPlOGLG00000006931, EPlOGLG00000007150, EPlOGLG00000007295,
EPlOGLG00000007308, EPlOGLG00000007433, EPlOGLG00000008157, EPlOGLG00000008208, EPlOGLG00000008345, EPlOGLG00000008368, EPlOGLG00000008518, EPlOGLG00000008762, EPlOGLG00000008825, EPlOGLG00000009103, EPlOGLG00000009134, EPlOGLG00000009161, EPlOGLG00000009181, EPlOGLG00000009300, EPlOGLG00000009383, EPlOGLG00000009445, EPlOGLG00000009451, EPlOGLG00000009468, EPlOGLG00000009484, EPlOGLG00000009510, EPlOGLG00000009566, EPlOGLG00000009897, EPlOGLG00000010117, EPlOGLG00000010318, EPlOGLG00000010412,
EPlOGLG00000010475, EPlOGLG00000010545, EPlOGLG00000010692, EPlOGLG00000010853, EPlOGLG00000011091, EPlOGLG00000011638, EPlOGLG00000011728, EPlOGLG00000011851, EPlOGLG00000012198, EPlOGLG00000012284, EPlOGLG00000012463, EPlOGLG00000012528, EPlOGLG00000012595, EPlOGLG00000012706, EPlOGLG00000012744, EPlOGLG00000012825, EPlOGLG00000013131, EPlOGLG00000013376, EPlOGLG00000013445, EPlOGLG00000013480, EPlOGLG00000013524, EPlOGLG00000013639, EPlOGLG00000013877, EPlOGLG00000013914, EPlOGLG00000014192,
EPlOGLG00000014248, EPlOGLG00000014626, EPlOGLG00000014643, EPlOGLG00000014776, EPlOGLG00000014902, EPlOGLG00000014955, EPlOGLG00000015043, EPlOGLG00000015052, EPlOGLG00000015180, EPlOGLG00000015196, EPlOGLG00000015219, EPlOGLG00000015342, EPlOGLG00000015438, EPlOGLG00000015717, EPlOGLG00000016156, EPlOGLG00000016163, EPlOGLG00000016193, EPlOGLG00000016218, EPlOGLG00000016298, EPlOGLG00000016322, EPlOGLG00000016345, EPlOGLG00000016519, EPlOGLG00000016577, EPlOGLG00000016701, EPlOGLG00000017205,
EPlOGLG00000017284, EPlOGLG00000017517, EPlOGLG00000017905, EPlOGLG00000017949, EPlOGLG00000017971, EPlOGLG00000018819, EPlOGLG00000018865, EPlOGLG00000019055, EPlOGLG00000019275, EPlOGLG00000019333, EPlOGLG00000019401, EPlOGLG00000019431, EPlOGLG00000019815, EPlOGLG00000019914, EPlOGLG00000020026, EPlOGLG00000020080, EPlOGLG00000020106, EPlOGLG00000020497, EPlOGLG00000020508, EPlOGLG00000020510, EPlOGLG00000020578, EPlOGLG00000021013, EPlOGLG00000021144, EPlOGLG00000021147, EPlOGLG00000021150,
EPlOGLG00000021151, EPlOGLG00000021153, EPlOGLG00000021167, EPlOGLG00000021169, EPlOGLG00000021294, EPlOGLG00000021464, EPlOGLG00000021477, EPlOGLG00000021481, EPlOGLG00000021482, EPlOGLG00000021638, EPlOGLG00000021690, EPlOGLG00000021707, EPlOGLG00000021749, EPlOGLG00000022039, EPlOGLG00000022066, EPlOGLG00000022080, EPlOGLG00000022369, EPlOGLG00000022380, EPlOGLG00000022648, EPlOGLG00000022980, EPlOGLG00000023015, EPlOGLG00000023263, EPlOGLG00000023311, EPlOGLG00000023353, EPlOGLG00000023470,
EPlOGLG00000023667, EPlOGLG00000023854, EPlOGLG00000023937, EPlOGLG00000023953, EPlOGLG00000023995, EPlOGLG00000024305, EPlOGLG00000024383, EPlOGLG00000024405, EPlOGLG00000024432, EPlOGLG00000024494, EPlOGLG00000024573, EPlOGLG00000024873, EPlOGLG00000025219, EPlOGLG00000025300, EPlOGLG00000025577, EPlOGLG00000025778, EPlOGLG00000025819, EPlOGLG00000025970, EPlOGLG00000026059, EPlOGLG00000026173, EPlOGLG00000026247, EPlOGLG00000026656, EPlOGLG00000026810, EPlOGLG00000026962, EPlOGLG00000027324,
EPlOGLG00000027326, EPlOGLG00000027358, EPlOGLG00000027917, EPlOGLG00000028334, EPlOGLG00000028400, EPlOGLG00000028408, EPlOGLG00000028655, EPlOGLG00000028899, EPlOGLG00000029009, EPlOGLG00000029274, EPlOGLG00000029337, EPlOGLG00000029664, EPlOGLG00000029754, EPlOGLG00000030333, EPlOGLG00000030750, EPlOGLG00000030918, EPlOGLG00000030980, EPlOGLG00000031015, EPlOGLG00000031209, EPlOGLG00000031757, EPlOGLG00000031781, EPlOGLG00000031820, EPlOGLG00000031971, EPlOGLG00000031972, EPlOGLG00000031995,
EPlOGLG00000032093, EPlOGLG00000032588, EPlOGLG00000032592, EPlOGLG00000032593, EPlOGLG00000032597, EPlOGLG00000032599, EPlOGLG00000032629, EPlOGLG00000032660, EPlOGLG00000032692, EPlOGLG00000032715, EPlOGLG00000032747, EPlOGLG00000032799, EPlOGLG00000032800, EPlOGLG00000032806, EPlOGLG00000032839, EPlOGLG00000032913, EPlOGLG00000032959, EPlOGLG00000032963, EPlOGLG00000033006, EPlOGLG00000033203, EPlOGLG00000033209, EPlOGLG00000033568, EPlOGLG00000033803, EPlOGLG00000033890, EPlOGLG00000034280,
EPlOGLG00000034629, EPlOGLG00000034700, EPlOGLG00000034701, EPlOGLG00000034742, EPlOGLG00000034990, EPlOGLG00000035000, EPlOGLG00000035098, EPlOGLG00000035102, EPlOGLG00000035371, EPlOGLG00000035719, EPlOGLG00000035762, EPlOGLG00000035831, EPlOGLG00000035832, EPlOGLG00000035833, EPlOGLG00000035837, EPlOGLG00000035838, EPlOGLG00000035839, EPlOGLG00000035840, EPlOGLG00000035841, EPlOGLG00000035843, EPlOGLG00000035845, EPlOGLG00000035847, EPlOGLG00000035849, EPlOGLG00000035850, EPlOGLG00000035851,
EPlOGLG00000035852, EPlOGLG00000035853, EPlOGLG00000035854, EPlOGLG00000035855, EPlOGLG00000035856, EPlOGLG00000035858, EPlOGLG00000035861, EPlOGLG00000035862, EPlOGLG00000035867, EPlOGLG00000035868, EPlOGLG00000035869, EPlOGLG00000035873, EPlOGLG00000035875, EPlOGLG00000035878, EPlOGLG00000035880, EPlOGLG00000035885, EPlOGLG00000035886, EPlOGLG00000035887, EPlOGLG00000035891, EPlOGLG00000035892, EPlOGLG00000035893, EPlOGLG00000035896, EPlOGLG00000035899, EPlOGLG00000035901, EPlOGLG00000035902,
EPlOGLG00000035907, EPlOGLG00000035908, EPlOGLG00000035914, EPlOGLG00000035915, EPlOGLG00000035917, EPlOGLG00000035918, EPlOGLG00000035923, EPlOGLG00000035926, EPlOGLG00000035927, EPlOGLG00000035928, EPlOGLG00000035929, EPlOGLG00000035932, EPlOGLG00000035933, EPlOGLG00000035934, EPlOGLG00000035935, EPlOGLG00000035936, EPlOGLG00000035940, EPlOGLG00000035970, EPlOGLG00000036110, EPlOGLG00000036127, EPlOGLG00000036287, EPlOGLG00000036696, EPlOGLG00000037414, EPlOGLG00000037580, EPlOGLG00000037590,
EPlOGLG00000037853, EPlOGLG00000038482, EPlOGLG00000038851, EPlOGLG00000038905, EPlOGLG00000039319, EPlOGLG00000039336, EPlOGLG00000039366, EPlOGLG00000039424, EPlOGLG00000039620, EPlOGLG00000039635, EPlOGLG00000039641, EPlOGLG00000039695, EPlOGLG00000039718, EPlOGLG00000039986, EPlOGLG00000040087, EPlOGLG00000040167, EPlOGLG00000040208, EPlOGLG00000040288, EPlOGLG00000040303, EPlOGLG00000040336, EPlOGLG00000040481, EPlOGLG00000040989, EPlOGLG00000041187, ORGLA01G0001200, ORGLA01G0002400,
ORGLA01G0025900, ORGLA01G0048000, ORGLA01G0051000, ORGLA01G0051300, ORGLA01G0057500, ORGLA01G0060700, ORGLA01G0113500, ORGLA01G0116600, ORGLA01G0117300, ORGLA01G0119000, ORGLA01G0125400, ORGLA01G0128400, ORGLA01G0144700, ORGLA01G0144800, ORGLA01G0151900, ORGLA01G0155500, ORGLA01G0160000, ORGLA01G0172900, ORGLA01G0182500, ORGLA01G0184600, ORGLA01G0185200, ORGLA01G0189200, ORGLA01G0211800, ORGLA01G0214000, ORGLA01G0249600,
ORGLA01G0249700, ORGLA01G0297900, ORGLA01G0302000, ORGLA01G0302500, ORGLA01G0325200, ORGLA01G0334900, ORGLA01G0336900, ORGLA01G0349100, ORGLA01G0350500, ORGLA01G0353600, ORGLA01G0353700, ORGLA01G0356100, ORGLA01G0366600, ORGLA01G0408900, ORGLA01G0413100, ORGLA02G0013300, ORGLA02G0014000, ORGLA02G0021200, ORGLA02G0025500, ORGLA02G0026600, ORGLA02G0060100, ORGLA02G0068700, ORGLA02G0073200, ORGLA02G0074200, ORGLA02G0075900,
ORGLA02G0076000, ORGLA02G0095700, ORGLA02G0096900, ORGLA02G0141700, ORGLA02G0155400, ORGLA02G0160200, ORGLA02G0162000, ORGLA02G0167500, ORGLA02G0177900, ORGLA02G0218800, ORGLA02G0229100, ORGLA02G0261600, ORGLA02G0270000, ORGLA02G0275100, ORGLA02G0294300, ORGLA02G0319200, ORGLA02G0321400, ORGLA02G0324800, ORGLA02G0334300, ORGLA02G0349200, ORGLA02G0360300, ORGLA03G0003500, ORGLA03G0004200, ORGLA03G0020100, ORGLA03G0025000,
ORGLA03G0031500, ORGLA03G0039000, ORGLA03G0080200, ORGLA03G0081900, ORGLA03G0088400, ORGLA03G0101000, ORGLA03G0117100, ORGLA03G0117200, ORGLA03G0143300, ORGLA03G0144400, ORGLA03G0147400, ORGLA03G0150500, ORGLA03G0164100, ORGLA03G0165700, ORGLA03G0165800, ORGLA03G0179900, ORGLA03G0184600, ORGLA03G0194000, ORGLA03G0197100, ORGLA03G0197200, ORGLA03G0213100, ORGLA03G0216500, ORGLA03G0217200, ORGLA03G0221100, ORGLA03G0224900,
ORGLA03G0227300, ORGLA03G0228900, ORGLA03G0229000, ORGLA03G0229100, ORGLA03G0230100, ORGLA03G0233700, ORGLA03G0238500, ORGLA03G0242800, ORGLA03G0243200, ORGLA03G0253400, ORGLA03G0257000, ORGLA03G0259900, ORGLA03G0267900, ORGLA03G0268100, ORGLA03G0278200, ORGLA03G0281800, ORGLA03G0304100, ORGLA03G0304200, ORGLA03G0307600, ORGLA03G0317100, ORGLA03G0323200, ORGLA03G0332100, ORGLA03G0332500, ORGLA03G0352700, ORGLA03G0355400,
ORGLA03G0357100, ORGLA03G0367700, ORGLA03G0368400, ORGLA03G0375100, ORGLA03G0377700, ORGLA03G0403800, ORGLA04G0003500, ORGLA04G0004700, ORGLA04G0019400, ORGLA04G0027600, ORGLA04G0032100, ORGLA04G0043100, ORGLA04G0045400, ORGLA04G0046300, ORGLA04G0052800, ORGLA04G0056200, ORGLA04G0058000, ORGLA04G0062500, ORGLA04G0076000, ORGLA04G0109900, ORGLA04G0112800, ORGLA04G0122300, ORGLA04G0128500, ORGLA04G0130900, ORGLA04G0145600,
ORGLA04G0191300, ORGLA04G0202600, ORGLA04G0214500, ORGLA04G0218500, ORGLA04G0221000, ORGLA04G0222200, ORGLA05G0006400, ORGLA05G0009800, ORGLA05G0014700, ORGLA05G0030700, ORGLA05G0031800, ORGLA05G0034700, ORGLA05G0046800, ORGLA05G0049100, ORGLA05G0049300, ORGLA05G0055200, ORGLA05G0057100, ORGLA05G0069600, ORGLA05G0081600, ORGLA05G0084300, ORGLA05G0089100, ORGLA05G0097200, ORGLA05G0099400, ORGLA05G0100600, ORGLA05G0101300,
ORGLA05G0105900, ORGLA05G0106800, ORGLA05G0107100, ORGLA05G0107600, ORGLA05G0107900, ORGLA05G0113900, ORGLA05G0119200, ORGLA05G0165500, ORGLA05G0194100, ORGLA05G0194900, ORGLA05G0196600, ORGLA05G0210600, ORGLA05G0220800, ORGLA05G0221600, ORGLA05G0223100, ORGLA05G0233100, ORGLA06G0008100, ORGLA06G0015800, ORGLA06G0018900, ORGLA06G0026700, ORGLA06G0027400, ORGLA06G0037200, ORGLA06G0037600, ORGLA06G0038000, ORGLA06G0038200,
ORGLA06G0043500, ORGLA06G0043900, ORGLA06G0044200, ORGLA06G0044300, ORGLA06G0052400, ORGLA06G0068000, ORGLA06G0090200, ORGLA06G0108700, ORGLA06G0110200, ORGLA06G0122500, ORGLA06G0127300, ORGLA06G0136200, ORGLA06G0150600, ORGLA06G0153200, ORGLA06G0157200, ORGLA06G0168300, ORGLA06G0186300, ORGLA06G0195200, ORGLA06G0219000, ORGLA06G0221800, ORGLA06G0231200, ORGLA06G0247900, ORGLA06G0276800, ORGLA06G0286700, ORGLA06G0288500,
ORGLA06G0295100, ORGLA07G0011400, ORGLA07G0014900, ORGLA07G0015500, ORGLA07G0027500, ORGLA07G0032900, ORGLA07G0046700, ORGLA07G0049000, ORGLA07G0057900, ORGLA07G0061600, ORGLA07G0065600, ORGLA07G0066500, ORGLA07G0071400, ORGLA07G0072500, ORGLA07G0075300, ORGLA07G0079100, ORGLA07G0089800, ORGLA07G0097100, ORGLA07G0098500, ORGLA07G0103600, ORGLA07G0110800, ORGLA07G0111600, ORGLA07G0115900, ORGLA07G0120700, ORGLA07G0129300,
ORGLA07G0131300, ORGLA07G0131400, ORGLA07G0141800, ORGLA07G0143700, ORGLA07G0159700, ORGLA07G0173800, ORGLA07G0175200, ORGLA07G0178300, ORGLA07G0188200, ORGLA07G0189200, ORGLA07G0200700, ORGLA07G0207300, ORGLA07G0207400, ORGLA07G0208000, ORGLA07G0215500, ORGLA07G0235100, ORGLA07G0244600, ORGLA07G0264500, ORGLA07G0266100, ORGLA07G0267200, ORGLA08G0000400, ORGLA08G0003300, ORGLA08G0019400, ORGLA08G0075500, ORGLA08G0077700,
ORGLA08G0108600, ORGLA08G0121800, ORGLA08G0133900, ORGLA08G0149600, ORGLA08G0164500, ORGLA08G0165500, ORGLA08G0171900, ORGLA08G0183600, ORGLA08G0197200, ORGLA08G0201200, ORGLA08G0202000, ORGLA08G0202800, ORGLA08G0212000, ORGLA08G0217100, ORGLA08G0218100, ORGLA08G0228000, ORGLA08G0231300, ORGLA08G0231700, ORGLA09G0019600, ORGLA09G0021500, ORGLA09G0030600, ORGLA09G0031200, ORGLA09G0061900, ORGLA09G0066200, ORGLA09G0091900,
ORGLA09G0106300, ORGLA09G0121800, ORGLA09G0138600, ORGLA09G0139900, ORGLA09G0147400, ORGLA09G0148600, ORGLA09G0148800, ORGLA09G0166900, ORGLA09G0179900, ORGLA10G0008900, ORGLA10G0014700, ORGLA10G0019100, ORGLA10G0022300, ORGLA10G0025100, ORGLA10G0030800, ORGLA10G0048000, ORGLA10G0071700, ORGLA10G0075400, ORGLA10G0081900, ORGLA10G0084300, ORGLA10G0113300, ORGLA10G0121800, ORGLA10G0148900, ORGLA10G0164600, ORGLA10G0165300,
ORGLA11G0009800, ORGLA11G0019800, ORGLA11G0050000, ORGLA11G0079400, ORGLA11G0082300, ORGLA11G0095000, ORGLA11G0097500, ORGLA11G0106200, ORGLA11G0122200, ORGLA11G0131900, ORGLA11G0152400, ORGLA11G0159400, ORGLA11G0159500, ORGLA11G0160200, ORGLA11G0164900, ORGLA11G0178900, ORGLA11G0197300, ORGLA11G0197400, ORGLA11G0218700, ORGLA11G0221000, ORGLA12G0003400, ORGLA12G0004800, ORGLA12G0018000, ORGLA12G0044700, ORGLA12G0047900,
ORGLA12G0048500, ORGLA12G0053100, ORGLA12G0063300, ORGLA12G0073300, ORGLA12G0078300, ORGLA12G0085200, ORGLA12G0086900, ORGLA12G0093300, ORGLA12G0145800, ORGLA12G0146800, ORGLA12G0197100, ORGLA12G0197200, ORGLA12G0201900, ORGLA12G0204900, PFP-ALPHA
